Organism: Mus musculus (translated from human by orthology)
Evidence: text mining, prediction, high-throughput screens or automatic expansion of pathway diagrams; not curated as such by hand

Text-mined or predicted regulation:
1. Transcription factors without a cited paper, each regulates transcription of [this gene product]: Ctcf [ENCODE-proximal, PAZAR, DoRothEA confidence D]; Egr1, Ets1, Foxp1, Gata3, Mitf, Tfap2c, Znf263 [PAZAR, DoRothEA confidence D]; Elf1, Rad21, Yy1 [ENCODE-proximal]; Nfyb, Six5 [ReMap, DoRothEA confidence D]

Target: Catsperg1
Identifier: E9Q355
Protein name: Cation channel sperm-associated protein subunit gamma 1